Protoheme biosynthesis in Devosia insulae DS-56

Class: Porphyrin-containing compound metabolism. Proteins placed by automatic annotation (unreviewed entries).

Sub-pathway: protoheme from protoporphyrin-IX
Step 1 of 1: protoporphyrin ferrochelatase (EC 4.98.1.1); coproporphyrin ferrochelatase (EC 4.99.1.9). Genes: hemH (VW23_014495, A0A1E5XT93)
  heme b + 2 H(+) = protoporphyrin IX + Fe(2+) [RHEA:22584]
  Fe-coproporphyrin III + 2 H(+) = coproporphyrin III + Fe(2+) [RHEA:49572]
